EMBL GEMs Paenibacillus algorifonticola XJ259: TCA cycle
Organism: Paenibacillus algorifonticola XJ259
3 reactions and 1 gene.
The model file names no subsystems; reactions are grouped by the subsystem or pathway that their identifiers have in BiGG, VMH, KEGG or MetaCyc, so a group may be only a fragment of its pathway.

reaction | equation | compartment | EC | gene rule | PMID
FRD5 | Fumarate + Menaquinol 6 -> Succinate + Menaquinone 6 | cytosol | 1.3.99.1 | - | -
PDHcr: Pyruvate dehydrogenase (dihydrolipoamide dehydrogenase) reversible | NAD+ + Dihydrolipoamide -> H+ + NADH + Lipoamide | cytosol | 1.8.1.4 | WP_046232586.1 | -
AKGDa: Oxoglutarate dehydrogenase (lipoamide) | 2-Oxoglutarate + H+ + Lipoamide <-> CO2 + S Succinyldihydrolipoamide | cytosol | 1.2.4.2 | - | -